CDP-diacylglycerol biosynthesis in Aurantimonas endophytica

Class: Phospholipid metabolism. Proteins placed by automatic annotation (unreviewed entries).

Sub-pathway: CDP-diacylglycerol from sn-glycerol 3-phosphate
Step 3 of 3: phosphatidate cytidylyltransferase (EC 2.7.7.41). Genes: GGR03_000522 (A0A7W6MN28)
  a 1,2-diacyl-sn-glycero-3-phosphate + CTP + H(+) = a CDP-1,2-diacyl-sn-glycerol + diphosphate [RHEA:16229]
